Polyketide sugar unit biosynthesis - Iodobacter fluviatilis
KEGG pathway ifl00523
Organism: Iodobacter fluviatilis (Prokaryotes > Bacteria > Betaproteobacteria > Iodobacter)
The steps and any description are KEGG's general ones. This genome's genes are matched to them by orthology.
Only part of this genome's gene assignments is listed here.
Class: Metabolism > Metabolism of terpenoids and polyketides

dTDP-L-Rha biosynthesis, Glc-1P => dTDP-L-Rha (module M00793, complete in this genome):
1. D-Glucose 1-phosphate => dTDP-glucose. dTTP + D-Glucose 1-phosphate <=> Diphosphate + dTDP-glucose (R02328, EC 2.7.7.24). Catalysed by glucose-1-phosphate thymidylyltransferase: rfbA (C1H71_05910).
2. dTDP-glucose => dTDP-4-oxo-6-deoxy-D-glucose. dTDP-glucose <=> dTDP-4-oxo-6-deoxy-D-glucose + H2O (R06513, EC 4.2.1.46). Catalysed by dTDP-glucose 4,6-dehydratase: rfbB (C1H71_05940).
3. dTDP-4-oxo-6-deoxy-D-glucose <=> dTDP-4-dehydro-beta-L-rhamnose (R06514, EC 5.1.3.13). Catalysed by dTDP-4-dehydrorhamnose 3,5-epimerase: rfbC (C1H71_05905).
4. dTDP-4-dehydro-beta-L-rhamnose => dTDP-L-rhamnose. Reaction R02777.

Modules complete in this genome:
- dTDP-L-Rha biosynthesis, Glc-1P => dTDP-L-Rha (M00793)
